Pathway: Peroxisome - Arvicola amphibius (Eurasian water vole)
KEGG pathway aamp04146
Organism: Arvicola amphibius (Eurasian water vole) (Eukaryotes > Animals > Mammals > Rodents)
Genes are placed on KEGG's reference pathway by orthology. The organism may not use every step.
Class: Cellular Processes > Transport and catabolism

## Interactions and regulation (reference wiring, genes placed by orthology)
Key: -> activation, -| inhibition, => induced expression, =| repressed expression, --- binding, -+- dissociation, ..> indirect effect, -/- lost interaction, ... state change.
Pex1 is linked to Pex6 (relation type not given)
Pex6 is linked to Pex26 (relation type not given)
Pex7 is linked to Pex5/Pex5l (relation type not given)
Pex5/Pex5l is linked to Pex14 (relation type not given)
Pex13 is linked to Pex14 (relation type not given)

## Genes
Idh2 (119803031): isocitrate dehydrogenase [K00031; EC 1.1.1.42]
Idh1 (119820534): isocitrate dehydrogenase [K00031; EC 1.1.1.42]
Xdh (119806353): xanthine dehydrogenase/oxidase [K00106; EC 1.17.1.4, 1.17.3.2]
Acox3 (119811785): peroxisomal acyl-coenzyme A oxidase 3 [K00232; EC 1.3.3.6]
Acox1 (119812010): peroxisomal acyl-coenzyme A oxidase 1 isoform X1 [K00232; EC 1.3.3.6]
Ddo (119820800): D-aspartate oxidase [K00272; EC 1.4.3.1]
Dao (119825252): D-amino-acid oxidase [K00273; EC 1.4.3.3]
Pipox (119811865): peroxisomal sarcosine oxidase [K00306; EC 1.5.3.1, 1.5.3.7]
Paox (119810252): N1-acetylpolyamine oxidase [K00308; EC 1.5.3.13]
Phyh (119816395): phytanoyl-CoA hydroxylase [K00477; EC 1.14.11.18]
Crat (119818465): carnitine O-acetyltransferase [K00624; EC 2.3.1.7]
Gnpat (119801806): glyceronephosphate O-acyltransferase [K00649; EC 2.3.1.42]
Agps (119818856): alkyldihydroxyacetonephosphate synthase [K00803; EC 2.5.1.26]
Agxt (119821071): alanine-glyoxylate transaminase / serine-glyoxylate transaminase / serine-pyruvate transaminase [K00830; EC 2.6.1.44, 2.6.1.45, 2.6.1.51]
Mvk (119824756): mevalonate kinase [K00869; EC 2.7.1.36]
Mlycd (119801930): malonyl-CoA decarboxylase, mitochondrial [K01578; EC 4.1.1.9]
Hmgcll1 (119810337): hydroxymethylglutaryl-CoA lyase [K01640; EC 4.1.3.4]
Hmgcl (119817066): hydroxymethylglutaryl-CoA lyase [K01640; EC 4.1.3.4]
Amacr (119809068): alpha-methylacyl-CoA racemase [K01796; EC 5.1.99.4]
Acsl4 (119804592): long-chain-fatty-acid--CoA ligase 4 isoform X1 [K01897; EC 6.2.1.3]
Acsl1 (119812038): long-chain-fatty-acid--CoA ligase 1 isoform X1 [K01897; EC 6.2.1.3]
Acsl6 (119812079): long-chain-fatty-acid--CoA ligase 6 isoform X1 [K01897; EC 6.2.1.3]
Acsl3 (119820762): long-chain-fatty-acid--CoA ligase 3 [K01897; EC 6.2.1.3]
Acsl5 (119823120): long-chain-fatty-acid--CoA ligase 5 [K01897; EC 6.2.1.3]
Nudt13 (119800005): NAD+ diphosphatase [K03426; EC 3.6.1.22]
Nudt12 (119820371): NAD+ diphosphatase [K03426; EC 3.6.1.22]
Cat (119815810): catalase [K03781; EC 1.11.1.6]
Sod2 (119821107): superoxide dismutase [Mn], mitochondrial [K04564; EC 1.15.1.1]
119819330: superoxide dismutase, Cu-Zn family [K04565; EC 1.15.1.1]
Sod1 (119825355): superoxide dismutase [Cu-Zn] [K04565; EC 1.15.1.1]
Abcd1 (119804665): ATP-binding cassette, subfamily D (ALD), member 1 [K05675; EC 7.6.2.4]
Abcd2 (119823617): ATP-binding cassette, subfamily D (ALD), member 2 [K05676; EC 7.6.2.4]
Abcd3 (119800639): ATP-binding cassette, subfamily D (ALD), member 3 [K05677; EC 7.6.2.4]
Abcd4 (119819268): ATP-binding cassette, subfamily D (ALD), member 4 [K05678; EC 7.6.2.8]
Crot (119803776): carnitine O-octanoyltransferase [K05940; EC 2.3.1.137]
Pex2 (119826692): peroxisome biogenesis factor 2 [K06664; EC 2.3.2.27, 2.3.2.36]
119809014: 3-ketoacyl-CoA thiolase B, peroxisomal [K07513; EC 2.3.1.16]
119809112: LOW QUALITY PROTEIN: 3-ketoacyl-CoA thiolase B, peroxisomal-like [K07513; EC 2.3.1.16]
Ehhadh (119825175): peroxisomal bifunctional enzyme [K07514; EC 4.2.1.17, 1.1.1.35, 5.3.3.8]
Pecr (119820436): peroxisomal trans-2-enoyl-CoA reductase [K07753; EC 1.3.1.38]
Ephx2 (119800184): bifunctional epoxide hydrolase 2 [K08726; EC 3.3.2.10, 3.1.3.76]
Slc27a2 (119814182): solute carrier family 27 (fatty acid transporter), member 2 [K08746; EC 6.2.1.-, 6.2.1.3]
Scp2 (119817760): sterol carrier protein 2 [K08764; EC 2.3.1.176]
Acox2 (119827884): 3alpha,7alpha,12alpha-trihydroxy-5beta-cholestanoyl-CoA 24-hydroxylase [K10214; EC 1.17.99.3]
Dhrs4 (119800043): dehydrogenase/reductase SDR family member 4 [K11147; EC 1.1.-.-]
Prdx5 (119810206): peroxiredoxin 5 [K11187; EC 1.11.1.24]
Hao2 (119801290): (S)-2-hydroxy-acid oxidase [K11517; EC 1.1.3.15]
Hao1 (119815609): (S)-2-hydroxy-acid oxidase [K11517; EC 1.1.3.15]
Acot8 (119814211): acyl-CoA thioesterase 8 [K11992; EC 3.1.2.27]
Hacl1 (119827425): 2-hydroxyacyl-CoA lyase [K12261; EC 4.1.2.63]
Hsd17b4 (119815878): (3R)-3-hydroxyacyl-CoA dehydrogenase / 3a,7a,12a-trihydroxy-5b-cholest-24-enoyl-CoA hydratase / enoyl-CoA hydratase 2 [K12405; EC 1.1.1.-, 4.2.1.107, 4.2.1.119]
Ech1 (119821300): Delta3,5-Delta2,4-dienoyl-CoA isomerase [K12663; EC 5.3.3.21]
Decr2 (119811929): 2,4-dienoyl-CoA reductase [(3E)-enoyl-CoA-producing], peroxisomal [K13237; EC 1.3.1.124]
Nos2 (119811441): nitric oxide synthase, inducible [K13241; EC 1.14.13.39]
Pmvk (119801372): phosphomevalonate kinase [K13273; EC 2.7.4.2]
119802753: peroxiredoxin-1 [K13279; EC 1.11.1.24]
Gstk1 (119806933): glutathione S-transferase kappa 1 isoform X1 [K13299; EC 2.5.1.18]
119807086: glutathione S-transferase kappa 1-like [K13299; EC 2.5.1.18]
119819479: glutathione S-transferase kappa 1-like [K13299; EC 2.5.1.18]
119826793: glutathione S-transferase kappa 1-like [K13299; EC 2.5.1.18]
Pex16 (119814599): peroxin-16 [K13335]
Pex3 (119820520): peroxin-3 [K13336]
Pex19 (119828026): peroxin-19 [K13337]
Pex1 (119807758): peroxin-1 [K13338; EC 3.6.4.-]
Pex6 (119823461): peroxin-6 [K13339; EC 3.6.4.-]
Pex26 (119807756): peroxin-26 [K13340]
Pex7 (119821146): peroxin-7 [K13341]
Pex5 (119806635): peroxin-5 [K13342]
Pex5l (119826368): peroxin-5 [K13342]
Pex14 (119816755): peroxin-14 [K13343]
Pex13 (119809779): peroxin-13 [K13344]
Pex12 (119811185): peroxisome assembly protein 12 [K13345]
Pex10 (119816434): peroxisome biogenesis factor 10 isoform X1 [K13346; EC 2.3.2.27]
Pxmp2 (119825682): peroxisomal membrane protein 2 [K13347]
Mpv17 (119806270): protein Mpv17 [K13348]
Mpv17l2 (119812108): protein Mpv17 [K13348]
Mpv17l (119813294): Mpv17-like protein [K13349]
Pxmp4 (119814832): peroxisomal membrane protein 4 [K13350]
Pex11a (119802900): peroxin-11A [K13351]
Pex11b (119800729): peroxin-11B [K13352]
Pex11g (119824477): peroxin-11C [K13353]
Slc25a17 (119822272): solute carrier family 25 (peroxisomal adenine nucleotide transporter), member 17 [K13354]
119825218: solute carrier family 25 (peroxisomal adenine nucleotide transporter), member 17 [K13354]
Nudt19 (119821652): acyl-coenzyme A diphosphatase NUDT19, mitochondrial [K13355; EC 3.6.1.77]
Far1 (119800342): alcohol-forming fatty acyl-CoA reductase [K13356; EC 1.2.1.84]
Far2 (119808372): alcohol-forming fatty acyl-CoA reductase [K13356; EC 1.2.1.84]
Nudt7 (119802177): peroxisomal coenzyme A diphosphatase NUDT7 [K17879; EC 3.6.1.77]
